A KEGG organism pathway
Organism: Rickettsia oklahomensis (Prokaryotes > Bacteria > Alphaproteobacteria > Rickettsia)
Projected from a reference pathway through KEGG orthologs, so not all of it need apply to this organism.
Only part of this genome's gene assignments is listed here.

Reaction sequence 1 (genes listed for only part of it):
Step 1: Acetyl-[acyl-carrier protein] + Malonyl-[acyl-carrier protein] => Acetoacetyl-[acp]. Acetyl-[acyl-carrier protein] + Malonyl-[acyl-carrier protein] <=> Acetoacetyl-[acp] + CO2 + Acyl-carrier protein (R04355, EC 2.3.1.179). Catalysed by 3-oxoacyl-[acyl-carrier-protein] synthase II: fabF (AAGW17_00830).
Step 2: Acetoacetyl-[acp] <=> (3R)-3-Hydroxybutanoyl-[acyl-carrier protein]. Reaction R04533.
Step 3: (3R)-3-Hydroxybutanoyl-[acyl-carrier protein] <=> But-2-enoyl-[acyl-carrier protein]. (3R)-3-Hydroxybutanoyl-[acyl-carrier protein] <=> But-2-enoyl-[acyl-carrier protein] + H2O (R04428, EC 4.2.1.59). Catalysed by 3-hydroxyacyl-[acyl-carrier-protein] dehydratase: fabZ (AAGW17_01580).
Step 4: But-2-enoyl-[acyl-carrier protein] <=> Butyryl-[acp]. Butyryl-[acp] + NAD+ <=> But-2-enoyl-[acyl-carrier protein] + NADH + H+ (R04429, EC 1.3.1.9). Catalysed by enoyl-[acyl-carrier protein] reductase I: fabI (AAGW17_03575). Alternatively: Butyryl-[acp] + NADP+ <=> But-2-enoyl-[acyl-carrier protein] + NADPH + H+ (R04430, EC 1.3.1.10). Catalysed by enoyl-[acyl-carrier protein] reductase I: fabI.
Step 5: Butyryl-[acp] + Malonyl-[acyl-carrier protein] => 3-Oxohexanoyl-[acp]. Butyryl-[acp] + Malonyl-[acyl-carrier protein] <=> 3-Oxohexanoyl-[acp] + CO2 + Acyl-carrier protein (R04952, EC 2.3.1.179). Catalysed by 3-oxoacyl-[acyl-carrier-protein] synthase II: fabF.
Step 6: 3-Oxohexanoyl-[acp] <=> (3R)-3-Hydroxyhexanoyl-[acyl-carrier protein]. Reaction R04953.
Step 7: (3R)-3-Hydroxyhexanoyl-[acyl-carrier protein] <=> trans-Hex-2-enoyl-[acp]. (3R)-3-Hydroxyhexanoyl-[acyl-carrier protein] <=> trans-Hex-2-enoyl-[acp] + H2O (R04954, EC 4.2.1.59). Catalysed by 3-hydroxyacyl-[acyl-carrier-protein] dehydratase: fabZ.
Step 8: trans-Hex-2-enoyl-[acp] <=> Hexanoyl-[acp]. Hexanoyl-[acp] + NAD+ <=> trans-Hex-2-enoyl-[acp] + NADH + H+ (R04955, EC 1.3.1.9). Catalysed by enoyl-[acyl-carrier protein] reductase I: fabI. Alternatively: Hexanoyl-[acp] + NADP+ <=> trans-Hex-2-enoyl-[acp] + NADPH + H+ (R04956, EC 1.3.1.10). Catalysed by enoyl-[acyl-carrier protein] reductase I: fabI.
Step 9: Hexanoyl-[acp] + Malonyl-[acyl-carrier protein] => 3-Oxooctanoyl-[acp]. Hexanoyl-[acp] + Malonyl-[acyl-carrier protein] <=> 3-Oxooctanoyl-[acp] + CO2 + Acyl-carrier protein (R04957, EC 2.3.1.179). Catalysed by 3-oxoacyl-[acyl-carrier-protein] synthase II: fabF.
Step 10: 3-Oxooctanoyl-[acp] <=> (3R)-3-Hydroxyoctanoyl-[acyl-carrier protein]. Reaction R04536.
Step 11: (3R)-3-Hydroxyoctanoyl-[acyl-carrier protein] <=> trans-Oct-2-enoyl-[acp]. (3R)-3-Hydroxyoctanoyl-[acyl-carrier protein] <=> trans-Oct-2-enoyl-[acp] + H2O (R04537, EC 4.2.1.59). Catalysed by 3-hydroxyacyl-[acyl-carrier-protein] dehydratase: fabZ.
Step 12: trans-Oct-2-enoyl-[acp] <=> Octanoyl-[acp]. Octanoyl-[acp] + NAD+ <=> trans-Oct-2-enoyl-[acp] + NADH + H+ (R04958, EC 1.3.1.9). Catalysed by enoyl-[acyl-carrier protein] reductase I: fabI. Alternatively: Octanoyl-[acp] + NADP+ <=> trans-Oct-2-enoyl-[acp] + NADPH + H+ (R04959, EC 1.3.1.10). Catalysed by enoyl-[acyl-carrier protein] reductase I: fabI.
Step 13: Octanoyl-[acp] + Malonyl-[acyl-carrier protein] => 3-Oxodecanoyl-[acp]. Octanoyl-[acp] + Malonyl-[acyl-carrier protein] <=> 3-Oxodecanoyl-[acp] + CO2 + Acyl-carrier protein (R04960, EC 2.3.1.179). Catalysed by 3-oxoacyl-[acyl-carrier-protein] synthase II: fabF.
Step 14: 3-Oxodecanoyl-[acp] <=> (3R)-3-Hydroxydecanoyl-[acyl-carrier protein]. Reaction R04534.
Step 15: (3R)-3-Hydroxydecanoyl-[acyl-carrier protein] <=> trans-Dec-2-enoyl-[acp]. (3R)-3-Hydroxydecanoyl-[acyl-carrier protein] <=> trans-Dec-2-enoyl-[acp] + H2O (R04535, EC 4.2.1.59). Catalysed by 3-hydroxyacyl-[acyl-carrier-protein] dehydratase: fabZ.
Step 16: trans-Dec-2-enoyl-[acp] <=> Decanoyl-[acp]. Decanoyl-[acp] + NAD+ <=> trans-Dec-2-enoyl-[acp] + NADH + H+ (R04961, EC 1.3.1.9). Catalysed by enoyl-[acyl-carrier protein] reductase I: fabI. Alternatively: Decanoyl-[acp] + NADP+ <=> trans-Dec-2-enoyl-[acp] + NADPH + H+ (R04962, EC 1.3.1.10). Catalysed by enoyl-[acyl-carrier protein] reductase I: fabI.
Step 17: Decanoyl-[acp] + Malonyl-[acyl-carrier protein] => 3-Oxododecanoyl-[acp]. Decanoyl-[acp] + Malonyl-[acyl-carrier protein] <=> 3-Oxododecanoyl-[acp] + CO2 + Acyl-carrier protein (R04963, EC 2.3.1.179). Catalysed by 3-oxoacyl-[acyl-carrier-protein] synthase II: fabF.
Step 18: 3-Oxododecanoyl-[acp] <=> (3R)-3-Hydroxydodecanoyl-[acyl-carrier protein]. Reaction R04964.
Step 19: (3R)-3-Hydroxydodecanoyl-[acyl-carrier protein] <=> trans-Dodec-2-enoyl-[acp]. (3R)-3-Hydroxydodecanoyl-[acyl-carrier protein] <=> trans-Dodec-2-enoyl-[acp] + H2O (R04965, EC 4.2.1.59). Catalysed by 3-hydroxyacyl-[acyl-carrier-protein] dehydratase: fabZ.
Step 20: trans-Dodec-2-enoyl-[acp] <=> Dodecanoyl-[acyl-carrier protein]. Dodecanoyl-[acyl-carrier protein] + NAD+ <=> trans-Dodec-2-enoyl-[acp] + NADH + H+ (R04724, EC 1.3.1.9). Catalysed by enoyl-[acyl-carrier protein] reductase I: fabI. Alternatively: Dodecanoyl-[acyl-carrier protein] + NADP+ <=> trans-Dodec-2-enoyl-[acp] + NADPH + H+ (R04725, EC 1.3.1.10). Catalysed by enoyl-[acyl-carrier protein] reductase I: fabI.
Step 21: Dodecanoyl-[acyl-carrier protein] + Malonyl-[acyl-carrier protein] => 3-Oxotetradecanoyl-[acp]. Dodecanoyl-[acyl-carrier protein] + Malonyl-[acyl-carrier protein] <=> 3-Oxotetradecanoyl-[acp] + CO2 + Acyl-carrier protein (R04726, EC 2.3.1.179). Catalysed by 3-oxoacyl-[acyl-carrier-protein] synthase II: fabF.
Step 22: 3-Oxotetradecanoyl-[acp] <=> (3R)-3-Hydroxytetradecanoyl-[acyl-carrier protein]. Reaction R04566.
Step 23: (3R)-3-Hydroxytetradecanoyl-[acyl-carrier protein] <=> trans-Tetradec-2-enoyl-[acp]. (3R)-3-Hydroxytetradecanoyl-[acyl-carrier protein] <=> trans-Tetradec-2-enoyl-[acp] + H2O (R04568, EC 4.2.1.59). Catalysed by 3-hydroxyacyl-[acyl-carrier-protein] dehydratase: fabZ.
Step 24: trans-Tetradec-2-enoyl-[acp] <=> Tetradecanoyl-[acp]. Tetradecanoyl-[acp] + NAD+ <=> trans-Tetradec-2-enoyl-[acp] + NADH + H+ (R04966, EC 1.3.1.9). Catalysed by enoyl-[acyl-carrier protein] reductase I: fabI. Alternatively: Tetradecanoyl-[acp] + NADP+ <=> trans-Tetradec-2-enoyl-[acp] + NADPH + H+ (R04967, EC 1.3.1.10). Catalysed by enoyl-[acyl-carrier protein] reductase I: fabI.
Step 25: Tetradecanoyl-[acp] + Malonyl-[acyl-carrier protein] => 3-Oxohexadecanoyl-[acp]. Tetradecanoyl-[acp] + Malonyl-[acyl-carrier protein] <=> 3-Oxohexadecanoyl-[acp] + CO2 + Acyl-carrier protein (R04968, EC 2.3.1.179). Catalysed by 3-oxoacyl-[acyl-carrier-protein] synthase II: fabF.
Step 26: 3-Oxohexadecanoyl-[acp] <=> (3R)-3-Hydroxypalmitoyl-[acyl-carrier protein]. Reaction R04543.
Step 27: (3R)-3-Hydroxypalmitoyl-[acyl-carrier protein] <=> trans-Hexadec-2-enoyl-[acp]. (3R)-3-Hydroxypalmitoyl-[acyl-carrier protein] <=> trans-Hexadec-2-enoyl-[acp] + H2O (R04544, EC 4.2.1.59). Catalysed by 3-hydroxyacyl-[acyl-carrier-protein] dehydratase: fabZ.
Step 28: trans-Hexadec-2-enoyl-[acp] <=> Hexadecanoyl-[acp]. Hexadecanoyl-[acp] + NAD+ <=> trans-Hexadec-2-enoyl-[acp] + NADH + H+ (R04969, EC 1.3.1.9). Catalysed by enoyl-[acyl-carrier protein] reductase I: fabI. Alternatively: Hexadecanoyl-[acp] + NADP+ <=> trans-Hexadec-2-enoyl-[acp] + NADPH + H+ (R04970, EC 1.3.1.10). Catalysed by enoyl-[acyl-carrier protein] reductase I: fabI.

Further reactions:
- Malonyl-CoA => Malonyl-[acyl-carrier protein]. Malonyl-CoA + Acyl-carrier protein <=> CoA + Malonyl-[acyl-carrier protein] (R01626, EC 2.3.1.39). Catalysed by [acyl-carrier-protein] S-malonyltransferase: fabD (AAGW17_02680).
- Acyl-[acyl-carrier protein] + Malonyl-[acyl-carrier protein] => 3-Oxoacyl-[acyl-carrier protein]. Acyl-[acyl-carrier protein] + Malonyl-[acyl-carrier protein] <=> 3-Oxoacyl-[acyl-carrier protein] + CO2 + Acyl-carrier protein (R02768, EC 2.3.1.179). Catalysed by 3-oxoacyl-[acyl-carrier-protein] synthase II: fabF.
- (3R)-3-Hydroxyacyl-[acyl-carrier protein] <=> trans-2,3-Dehydroacyl-[acyl-carrier protein]. (3R)-3-Hydroxyacyl-[acyl-carrier protein] <=> trans-2,3-Dehydroacyl-[acyl-carrier protein] + H2O (R10208, EC 4.2.1.59). Catalysed by 3-hydroxyacyl-[acyl-carrier-protein] dehydratase: fabZ.
- trans-2,3-Dehydroacyl-[acyl-carrier protein] <=> Acyl-[acyl-carrier protein]. Acyl-[acyl-carrier protein] + NAD+ <=> trans-2,3-Dehydroacyl-[acyl-carrier protein] + NADH + H+ (R01403, EC 1.3.1.9). Catalysed by enoyl-[acyl-carrier protein] reductase I: fabI.
- trans-2,3-Dehydroacyl-[acyl-carrier protein] <=> Acyl-[acyl-carrier protein]. Acyl-[acyl-carrier protein] + NADP+ <=> trans-2,3-Dehydroacyl-[acyl-carrier protein] + NADPH + H+ (R01404, EC 1.3.1.10). Catalysed by enoyl-[acyl-carrier protein] reductase I: fabI.
- Hexadecanoyl-[acp] + Malonyl-[acyl-carrier protein] => 3-Oxostearoyl-[acp]. Hexadecanoyl-[acp] + Malonyl-[acyl-carrier protein] <=> 3-Oxostearoyl-[acp] + Acyl-carrier protein + CO2 (R07762, EC 2.3.1.179). Catalysed by 3-oxoacyl-[acyl-carrier-protein] synthase II: fabF.
- (3R)-3-Hydroxyoctadecanoyl-[acyl-carrier protein] <=> (2E)-Octadecenoyl-[acp]. (3R)-3-Hydroxyoctadecanoyl-[acyl-carrier protein] <=> (2E)-Octadecenoyl-[acp] + H2O (R07764, EC 2.3.1.-, 4.2.1.-). Catalysed by 3-hydroxyacyl-[acyl-carrier-protein] dehydratase: fabZ.
- (2E)-Octadecenoyl-[acp] <=> Octadecanoyl-[acyl-carrier protein]. (2E)-Octadecenoyl-[acp] + NADH + H+ <=> Octadecanoyl-[acyl-carrier protein] + NAD+ (R07765, EC 1.3.1.9). Catalysed by enoyl-[acyl-carrier protein] reductase I: fabI.

This pathway is Fatty acid biosynthesis - Rickettsia oklahomensis.
KEGG pathway rof00061
Class: Metabolism > Lipid metabolism

Modules complete in this genome:
- Fatty acid biosynthesis, elongation (M00083)
